Organism: Paraburkholderia bryophila. Proteins placed by automatic annotation (unreviewed entries).

Sub-pathway: betaine from betaine aldehyde
Step 1 of 1: betaine-aldehyde dehydrogenase (EC 1.2.1.8); choline dehydrogenase (EC 1.1.99.1). Genes: betA (GGD40_007268, A0A7Z0BCL5)
  betaine aldehyde + NAD(+) + H2O = glycine betaine + NADH + 2 H(+) [RHEA:15305]
  choline + A = betaine aldehyde + AH2 [RHEA:17433]
Step 1 of 1: betaine-aldehyde dehydrogenase (EC 1.2.1.8). Genes: betB (GGD40_007269, A0A7Y9WXD4)
  betaine aldehyde + NAD(+) + H2O = glycine betaine + NADH + 2 H(+) [RHEA:15305]
  betaine aldehyde + NADP(+) + H2O = glycine betaine + NADPH + 2 H(+) [RHEA:30067]

Not placed at a step:
Other members. Genes: betI (GGD40_007270, A0A7Y9WV01)

Pathway: betaine biosynthesis via choline pathway (amine and polyamine biosynthesis) in Paraburkholderia bryophila.
